L-proline biosynthesis in Desulfovibrio piger

Class: Amino-acid biosynthesis. Proteins placed by automatic annotation (unreviewed entries).

Sub-pathway: L-glutamate 5-semialdehyde from L-glutamate
Step 1 of 2: glutamate 5-kinase (EC 2.7.2.11). Genes: proB (DESPIGER_2058, A0A1K1LGQ9)
  L-glutamate + ATP = L-glutamyl 5-phosphate + ADP [RHEA:14877]
Step 2 of 2: glutamate-5-semialdehyde dehydrogenase (EC 1.2.1.41). Genes: proA (DESPIGER_2507, A0A1K1LHY2)
  L-glutamate 5-semialdehyde + phosphate + NADP(+) = L-glutamyl 5-phosphate + NADPH + H(+) [RHEA:19541]

Sub-pathway: L-proline from L-glutamate 5-semialdehyde
Step 1 of 1: pyrroline-5-carboxylate reductase (EC 1.5.1.2). Genes: proC (DESPIGER_1390, A0A1K1LER9)
  L-proline + NAD(+) = (S)-1-pyrroline-5-carboxylate + NADH + 2 H(+) [RHEA:14105]
  L-proline + NADP(+) = (S)-1-pyrroline-5-carboxylate + NADPH + 2 H(+) [RHEA:14109]
